# SLITRK1
Organism: Sus scrofa

Ligands in cell-cell communication lists:
- PTPRD: listed by ConnectomeDB2025; inferred from the human pair; PMID 23345436
- PTPRS: listed by ConnectomeDB2025; inferred from the human pair; PMID 23345436